Organism: Aquamicrobium lusatiense. Proteins placed by automatic annotation (unreviewed entries).

Other members. Genes: lspA (HNR59_003110, A0A7W9S410)

Pathway: lipoprotein biosynthesis (signal peptide cleavage) (protein modification) in Aquamicrobium lusatiense.
